Organism: Saccharopolyspora dendranthemae. Proteins placed by automatic annotation (unreviewed entries).

Sub-pathway: N(2)-acetyl-L-ornithine from L-glutamate
Step 1 of 4: amino-acid N-acetyltransferase (EC 2.3.1.1); glutamate N-acetyltransferase (EC 2.3.1.35). Genes: argJ (FHU35_1298, A0A561U6W8)
  L-glutamate + acetyl-CoA = N-acetyl-L-glutamate + CoA + H(+) [RHEA:24292]
  N(2)-acetyl-L-ornithine + L-glutamate = N-acetyl-L-glutamate + L-ornithine [RHEA:15349]
Step 2 of 4: acetylglutamate kinase (EC 2.7.2.8). Genes: argB (FHU35_1299, A0A561U6W3)
  N-acetyl-L-glutamate + ATP = N-acetyl-L-glutamyl 5-phosphate + ADP [RHEA:14629]
Step 3 of 4: N-acetyl-gamma-glutamyl-phosphate reductase (EC 1.2.1.38). Genes: argC (FHU35_1297, A0A561U6Y9)
  N-acetyl-L-glutamate 5-semialdehyde + phosphate + NADP(+) = N-acetyl-L-glutamyl 5-phosphate + NADPH + H(+) [RHEA:21588]
Step 4 of 4: acetylornithine transaminase (EC 2.6.1.11). Genes: argD (FHU35_12100, A0A561U6X1)
  N(2)-acetyl-L-ornithine + 2-oxoglutarate = N-acetyl-L-glutamate 5-semialdehyde + L-glutamate [RHEA:18049]

Sub-pathway: carbamoyl phosphate from bicarbonate
Step 1 of 1: carbamoyl-phosphate synthase (glutamine-hydrolyzing) (EC 6.3.5.5). Genes: carA (FHU35_111005, A0A561V9T7)
  hydrogencarbonate + L-glutamine + 2 ATP + H2O = carbamoyl phosphate + L-glutamate + 2 ADP + phosphate + 2 H(+) [RHEA:18633]
  L-glutamine + H2O = L-glutamate + NH4(+) [RHEA:15889]
Step 1 of 1: carbamoyl-phosphate synthase (glutamine-hydrolyzing) (EC 6.3.5.5); carbamoyl-phosphate synthase (ammonia) (EC 6.3.4.16). Genes: carB (FHU35_111004, A0A561V9T6)
  hydrogencarbonate + L-glutamine + 2 ATP + H2O = carbamoyl phosphate + L-glutamate + 2 ADP + phosphate + 2 H(+) [RHEA:18633]
  hydrogencarbonate + NH4(+) + 2 ATP = carbamoyl phosphate + 2 ADP + phosphate + 2 H(+) [RHEA:18029]

Sub-pathway: L-arginine from L-ornithine and carbamoyl phosphate
Step 2 of 3: argininosuccinate synthase (EC 6.3.4.5). Genes: argG (FHU35_12952, A0A561U9A7)
  L-citrulline + L-aspartate + ATP = 2-(N(omega)-L-arginino)succinate + AMP + diphosphate + H(+) [RHEA:10932]
Step 3 of 3: argininosuccinate lyase (EC 4.3.2.1). Genes: argH (FHU35_12103, A0A561U707)
  2-(N(omega)-L-arginino)succinate = fumarate + L-arginine [RHEA:24020]

Not placed at a step:
Other members. Genes: argR (FHU35_12102, A0A561U6W2), FHU35_12476 (A0A561U803)

Pathway: L-arginine biosynthesis (amino-acid biosynthesis) in Saccharopolyspora dendranthemae.
